Organism: Dolichospermum compactum NIES-806. Proteins placed by automatic annotation (unreviewed entries).

Other members. Genes: NIES806_01160 (A0A1Z4UXG2), NIES806_31750 (A0A1Z4V625)

Pathway: protein glycosylation (protein modification) in Dolichospermum compactum NIES-806.
